MapMan bin: Phytohormone action > abscisic acid > biosynthesis > abscisic aldehyde oxidase
Species: Solanum lycopersicum
Database: MapMan bin assignment (PLAZA 5.0)
Identifier: 11.1.1.7
Parent bin: Phytohormone action > abscisic acid > biosynthesis

Genes assigned to this bin (6):
Solyc11g071580.2, TAO2, AO1, LOC101250328, Solyc11g071610.2, TAO3
